L-leucine biosynthesis in Winkia neuii

Class: Amino-acid biosynthesis. Proteins placed by automatic annotation (unreviewed entries).

Sub-pathway: L-leucine from 3-methyl-2-oxobutanoate
Step 1 of 4: 2-isopropylmalate synthase (EC 2.3.3.13). Genes: leuA (CYJ19_04670, A0A2I1IPG6)
  3-methyl-2-oxobutanoate + acetyl-CoA + H2O = (2S)-2-isopropylmalate + CoA + H(+) [RHEA:21524]
Step 2 of 4: 3-isopropylmalate dehydratase (EC 4.2.1.33). Genes: leuC (CYJ19_09700, A0A2I1IK38), leuD (CYJ19_09705, A0A2I1IK47)
  (2R,3S)-3-isopropylmalate = (2S)-2-isopropylmalate [RHEA:32287]
Step 4 of 4: branched-chain-amino-acid transaminase (EC 2.6.1.42). Genes: CYJ19_10945 (A0A2I1IK43)
  L-leucine + 2-oxoglutarate = 4-methyl-2-oxopentanoate + L-glutamate [RHEA:18321]
  L-valine + 2-oxoglutarate = 3-methyl-2-oxobutanoate + L-glutamate [RHEA:24813]
  L-isoleucine + 2-oxoglutarate = (S)-3-methyl-2-oxopentanoate + L-glutamate [RHEA:24801]
